A KEGG organism pathway
Organism: Methanothermus sociabilis JCM 10723 (Prokaryotes > Archaea > Methanobacteriota > Methanobacteriales)
Projected from a reference pathway through KEGG orthologs, so not all of it need apply to this organism.
Only part of this genome's gene assignments is listed here.

[Reactions]
- L-Aspartate => beta-Alanine. L-Aspartate <=> beta-Alanine + CO2 (R00489, EC 4.1.1.11). Catalysed by tyrosine decarboxylase / aspartate 1-decarboxylase: mfnA (JCM10723_11440).

The pathway described above: Pantothenate and CoA biosynthesis - Methanothermus sociabilis JCM 10723
KEGG pathway msoc00770
Class: Metabolism > Metabolism of cofactors and vitamins
